Organism: Solanum tuberosum
Source: MapMan bin assignment (Mercator4 v7, UniTato)

Genes assigned to this bin (2):
- Soltu.DM.05G005100
- Soltu.DM.01G042510

MapMan bin: Plant reproduction > pollination and fertilization > gamete fusion factor *(DMP8-9)
Identifier: 28.2.4
Parent bin: Plant reproduction > pollination and fertilization
